Clusters of the STRING functional association network
Organism: Bermanella marisrubri

Four-way junction helicase activity, and Cell cycle: ruvC (Holliday junction resolvase); ruvA (Holliday junction DNA helicase motor protein); ruvB (Holliday junction DNA helicase RuvB); YbgC (FcbC protein); tolQ (Biopolymer transport protein); tolR (TolR protein); EAT11750.1 (COG0810 Periplasmic protein TonB, links inner and outer membranes); tolB (Periplasmic component of the Tol biopolymer transport system); pal (Peptidoglycan-associated lipoprotein, putative); cpoB (Hypothetical protein)
Mixed, incl. Tetratricopeptide repeat, and WD40-like beta propeller: tolQ (Biopolymer transport protein); tolR (TolR protein); tolB (Periplasmic component of the Tol biopolymer transport system); pal (Peptidoglycan-associated lipoprotein, putative); cpoB (Hypothetical protein)
Vitamin transmembrane transport, and Imelysin: EAT12234.1 (Outer membrane receptor for ferrienterochelin and colicins); EAT11075.1 (COG4771 Outer membrane receptor for ferrienterochelin and colicins); EAT11239.1 (Putative TonB-dependent receptor protein); EAT11241.1 (Predicted periplasmic lipoprotein); EAT11242.1 (Hypothetical protein)
Mixed, incl. TPR repeat, and Biopolymer transport protein ExbD/TolR: EAT13279.1 (Hypothetical protein); EAT12057.1 (Hypothetical protein); EAT11105.1 (Hypothetical protein); EAT11782.1 (Hypothetical protein); EAT11783.1 (COG0457 FOG: TPR repeat); EAT11785.1 (COG0811 Biopolymer transport proteins); EAT11786.1 (Hypothetical protein); EAT11787.1 (COG0848 Biopolymer transport protein); EAT11788.1 (Hypothetical protein); EAT11226.1 (COG0810 Periplasmic protein TonB, links inner and outer membranes); EAT11061.1 (Hypothetical protein); EAT11062.1 (Hypothetical protein); EAT11063.1 (COG0848 Biopolymer transport protein); EAT11064.1 (COG0848 Biopolymer transport protein); EAT11065.1 (COG0811 Biopolymer transport proteins); EAT11066.1 (Hypothetical protein); EAT11067.1 (COG0457 FOG: TPR repeat); EAT11068.1 (Hypothetical protein); EAT11069.1 (Protein containing tetratricopeptide repeats); EAT11070.1 (Hypothetical protein); EAT11071.1 (COG3103 SH3 domain protein); EAT11072.1 (Hypothetical protein); EAT11073.1 (Hypothetical protein); EAT11272.1 (Hypothetical protein); EAT12819.1 (COG4254 Uncharacterized protein conserved in bacteria); EAT12820.1 (Protein containing tetratricopeptide repeat); EAT12822.1 (Hypothetical protein); EAT12898.1 (COG0810 Periplasmic protein TonB, links inner and outer membranes); EAT12676.1 (Protein containing QXW lectin repeats); EAT12683.1 (Hypothetical protein); EAT12685.1 (Hypothetical protein); EAT12686.1 (Putative protozoan/cyanobacterial globin family protein); EAT12976.1 (Tfp pilus assembly protein tip-associated adhesin PilY1-like); EAT12374.1 (Hypothetical protein)
Mixed, incl. Biopolymer transport protein ExbD/TolR, and TPR repeat: EAT13279.1 (Hypothetical protein); EAT12057.1 (Hypothetical protein); EAT11105.1 (Hypothetical protein); EAT11782.1 (Hypothetical protein); EAT11783.1 (COG0457 FOG: TPR repeat); EAT11785.1 (COG0811 Biopolymer transport proteins); EAT11786.1 (Hypothetical protein); EAT11787.1 (COG0848 Biopolymer transport protein); EAT11788.1 (Hypothetical protein); EAT11061.1 (Hypothetical protein); EAT11062.1 (Hypothetical protein); EAT11063.1 (COG0848 Biopolymer transport protein); EAT11064.1 (COG0848 Biopolymer transport protein); EAT11065.1 (COG0811 Biopolymer transport proteins); EAT11066.1 (Hypothetical protein); EAT11067.1 (COG0457 FOG: TPR repeat); EAT11068.1 (Hypothetical protein); EAT11069.1 (Protein containing tetratricopeptide repeats); EAT11070.1 (Hypothetical protein); EAT11071.1 (COG3103 SH3 domain protein); EAT11072.1 (Hypothetical protein); EAT11073.1 (Hypothetical protein); EAT12898.1 (COG0810 Periplasmic protein TonB, links inner and outer membranes); EAT12676.1 (Protein containing QXW lectin repeats); EAT12976.1 (Tfp pilus assembly protein tip-associated adhesin PilY1-like)
Mixed, incl. Biopolymer transport protein ExbD/TolR, and TPR repeat: EAT13279.1 (Hypothetical protein); EAT12057.1 (Hypothetical protein); EAT11105.1 (Hypothetical protein); EAT11782.1 (Hypothetical protein); EAT11783.1 (COG0457 FOG: TPR repeat); EAT11785.1 (COG0811 Biopolymer transport proteins); EAT11786.1 (Hypothetical protein); EAT11787.1 (COG0848 Biopolymer transport protein); EAT11788.1 (Hypothetical protein); EAT11061.1 (Hypothetical protein); EAT11062.1 (Hypothetical protein); EAT11063.1 (COG0848 Biopolymer transport protein); EAT11064.1 (COG0848 Biopolymer transport protein); EAT11065.1 (COG0811 Biopolymer transport proteins); EAT11067.1 (COG0457 FOG: TPR repeat); EAT11068.1 (Hypothetical protein); EAT11073.1 (Hypothetical protein); EAT12898.1 (COG0810 Periplasmic protein TonB, links inner and outer membranes); EAT12676.1 (Protein containing QXW lectin repeats); EAT12976.1 (Tfp pilus assembly protein tip-associated adhesin PilY1-like)
Mixed, incl. Biopolymer transport protein ExbD/TolR, and Tetratricopeptide repeat: EAT11782.1 (Hypothetical protein); EAT11783.1 (COG0457 FOG: TPR repeat); EAT11785.1 (COG0811 Biopolymer transport proteins); EAT11786.1 (Hypothetical protein); EAT11787.1 (COG0848 Biopolymer transport protein); EAT11788.1 (Hypothetical protein); EAT11062.1 (Hypothetical protein); EAT11063.1 (COG0848 Biopolymer transport protein); EAT11064.1 (COG0848 Biopolymer transport protein); EAT11065.1 (COG0811 Biopolymer transport proteins); EAT11067.1 (COG0457 FOG: TPR repeat); EAT11068.1 (Hypothetical protein)
Mixed, incl. Biopolymer transport protein ExbD/TolR, and Tetratricopeptide repeat: EAT11062.1 (Hypothetical protein); EAT11063.1 (COG0848 Biopolymer transport protein); EAT11064.1 (COG0848 Biopolymer transport protein); EAT11065.1 (COG0811 Biopolymer transport proteins); EAT11067.1 (COG0457 FOG: TPR repeat); EAT11068.1 (Hypothetical protein)
Mixed, incl. Biopolymer transport protein ExbD/TolR, and Tetratricopeptide repeat: EAT11782.1 (Hypothetical protein); EAT11783.1 (COG0457 FOG: TPR repeat); EAT11785.1 (COG0811 Biopolymer transport proteins); EAT11786.1 (Hypothetical protein); EAT11787.1 (COG0848 Biopolymer transport protein); EAT11788.1 (Hypothetical protein)
Mixed, incl. Fibro-slime, and C-type lectin fold: EAT13279.1 (Hypothetical protein); EAT12057.1 (Hypothetical protein); EAT11105.1 (Hypothetical protein); EAT11061.1 (Hypothetical protein); EAT11073.1 (Hypothetical protein); EAT12676.1 (Protein containing QXW lectin repeats); EAT12976.1 (Tfp pilus assembly protein tip-associated adhesin PilY1-like)
Mixed, incl. Outer membrane protein/outer membrane enzyme PagP, beta-barrel, and Porin activity: EAT11066.1 (Hypothetical protein); EAT11069.1 (Protein containing tetratricopeptide repeats); EAT11070.1 (Hypothetical protein); EAT11071.1 (COG3103 SH3 domain protein); EAT11072.1 (Hypothetical protein)
Mixed, incl. Type III secretion system flagellar brake protein YcgR, PilZN domain, and HTH ArsR-type DNA-binding domain: EAT11226.1 (COG0810 Periplasmic protein TonB, links inner and outer membranes); EAT11272.1 (Hypothetical protein); EAT12819.1 (COG4254 Uncharacterized protein conserved in bacteria); EAT12820.1 (Protein containing tetratricopeptide repeat); EAT12822.1 (Hypothetical protein); EAT12374.1 (Hypothetical protein)
Mixed, incl. Alkaline phosphatase PhoX, and Inositol phosphate metabolism: EAT12629.1 (Transcriptional regulator, AraC family protein); EAT12630.1 (Hypothetical protein); EAT12631.1 (Hypothetical protein); EAT12632.1 (COG4206 Outer membrane cobalamin receptor protein); EAT12633.1 (Phytase domain protein)
Mostly uncharacterized, incl. Calcium ion binding, and Domain of unknown function DUF11: EAT11534.1 (Hypothetical protein); EAT11535.1 (Hypothetical protein); EAT11536.1 (COG2885 Outer membrane protein and related peptidoglycan-associated (l); EAT11537.1 (Hypothetical protein); EAT11580.1 (Hypothetical protein); EAT11581.1 (Oxidoreductase, 2OG-Fe(II) oxygenase family protein); EAT11582.1 (Putative orphan protein); EAT11583.1 (Carboxylesterase family protein); EAT11584.1 (COG3216 Uncharacterized protein conserved in bacteria); EAT11585.1 (Hypothetical protein); EAT11586.1 (COG0471 Di- and tricarboxylate transporters); EAT11588.1 (Hypothetical protein); EAT12181.1 (Protease-associated PA); EAT11777.1 (Hypothetical protein); EAT11701.1 (OmpA-like transmembrane domain protein); EAT12539.1 (possible-TPR Domain containing protein); EAT10833.1 (3-oxoadipate enol-lactone hydrolase/4-carboxymuconolactone decarboxyla); EAT10834.1 (Hypothetical protein); EAT10835.1 (COG2067 Long-chain fatty acid transport protein); EAT10836.1 (Hypothetical protein); EAT10837.1 (COG3271 Predicted double-glycine peptidase); EAT11253.1 (Hypothetical protein); EAT13481.1 (Hypothetical protein); EAT13695.1 (NAD-dependent epimerase/dehydratase family protein); EAT13812.1 (GluG); EAT12005.1 (Hypothetical protein); EAT12007.1 (COG4719 Uncharacterized protein conserved in bacteria); EAT12009.1 (COG1360 Flagellar motor protein); EAT12795.1 (Conjugative transfer protein); EAT12797.1 (COG3018 Uncharacterized protein conserved in bacteria); EAT12798.1 (Hypothetical protein); EAT11299.1 (Methylase involved in ubiquinone/menaquinone biosynthesis); EAT11300.1 (Hypothetical protein); EAT11301.1 (Predicted transcription negative regulator); EAT12677.1 (Putative peroxidase); EAT11841.1 (COG1357 Uncharacterized low-complexity proteins); EAT11847.1 (COG2804 Type II secretory pathway, ATPase PulE/Tfp pilus assembly path); EAT11852.1 (Putative TonB-dependent receptor); EAT11856.1 (CheY-like receiver protein); EAT13055.1 (OmpA-like transmembrane domain protein); EAT12308.1 (Hypothetical protein); EAT12314.1 (Hypothetical protein); EAT12345.1 (GTPase - translation elongation factors); EAT12354.1 (COG0810 Periplasmic protein TonB, links inner and outer membranes); EAT12366.1 (Hypothetical protein); EAT12460.1 (Potassium channel protein)
Mostly uncharacterized, incl. Calcium ion binding, and Domain of unknown function DUF11: EAT11534.1 (Hypothetical protein); EAT11535.1 (Hypothetical protein); EAT11536.1 (COG2885 Outer membrane protein and related peptidoglycan-associated (l); EAT11537.1 (Hypothetical protein); EAT11580.1 (Hypothetical protein); EAT11581.1 (Oxidoreductase, 2OG-Fe(II) oxygenase family protein); EAT11582.1 (Putative orphan protein); EAT11583.1 (Carboxylesterase family protein); EAT11584.1 (COG3216 Uncharacterized protein conserved in bacteria); EAT11585.1 (Hypothetical protein); EAT11586.1 (COG0471 Di- and tricarboxylate transporters); EAT11588.1 (Hypothetical protein); EAT12181.1 (Protease-associated PA); EAT11777.1 (Hypothetical protein); EAT11701.1 (OmpA-like transmembrane domain protein); EAT12539.1 (possible-TPR Domain containing protein); EAT11253.1 (Hypothetical protein); EAT13481.1 (Hypothetical protein); EAT13812.1 (GluG); EAT12005.1 (Hypothetical protein); EAT12007.1 (COG4719 Uncharacterized protein conserved in bacteria); EAT12009.1 (COG1360 Flagellar motor protein); EAT12795.1 (Conjugative transfer protein); EAT12797.1 (COG3018 Uncharacterized protein conserved in bacteria); EAT12798.1 (Hypothetical protein); EAT12677.1 (Putative peroxidase); EAT11852.1 (Putative TonB-dependent receptor); EAT11856.1 (CheY-like receiver protein); EAT13055.1 (OmpA-like transmembrane domain protein); EAT12308.1 (Hypothetical protein); EAT12314.1 (Hypothetical protein); EAT12354.1 (COG0810 Periplasmic protein TonB, links inner and outer membranes); EAT12366.1 (Hypothetical protein); EAT12460.1 (Potassium channel protein)
Mixed, incl. Calcium ion binding, and Domain of unknown function DUF11: EAT11534.1 (Hypothetical protein); EAT11535.1 (Hypothetical protein); EAT11536.1 (COG2885 Outer membrane protein and related peptidoglycan-associated (l); EAT11537.1 (Hypothetical protein); EAT11588.1 (Hypothetical protein); EAT12181.1 (Protease-associated PA); EAT11777.1 (Hypothetical protein); EAT11701.1 (OmpA-like transmembrane domain protein); EAT12539.1 (possible-TPR Domain containing protein); EAT11253.1 (Hypothetical protein); EAT13481.1 (Hypothetical protein); EAT13812.1 (GluG); EAT12005.1 (Hypothetical protein); EAT12007.1 (COG4719 Uncharacterized protein conserved in bacteria); EAT12009.1 (COG1360 Flagellar motor protein); EAT12795.1 (Conjugative transfer protein); EAT12797.1 (COG3018 Uncharacterized protein conserved in bacteria); EAT12798.1 (Hypothetical protein); EAT12677.1 (Putative peroxidase); EAT11852.1 (Putative TonB-dependent receptor); EAT11856.1 (CheY-like receiver protein); EAT13055.1 (OmpA-like transmembrane domain protein); EAT12308.1 (Hypothetical protein); EAT12314.1 (Hypothetical protein); EAT12354.1 (COG0810 Periplasmic protein TonB, links inner and outer membranes); EAT12366.1 (Hypothetical protein); EAT12460.1 (Potassium channel protein)
Mixed, incl. Large cysteine-rich periplasmic protein OmcB-like, DUF11 domain, and EF-Hand 1, calcium-binding site: EAT11588.1 (Hypothetical protein); EAT11701.1 (OmpA-like transmembrane domain protein); EAT13812.1 (GluG); EAT12005.1 (Hypothetical protein); EAT12007.1 (COG4719 Uncharacterized protein conserved in bacteria); EAT12009.1 (COG1360 Flagellar motor protein); EAT12795.1 (Conjugative transfer protein); EAT12677.1 (Putative peroxidase); EAT11852.1 (Putative TonB-dependent receptor); EAT13055.1 (OmpA-like transmembrane domain protein); EAT12354.1 (COG0810 Periplasmic protein TonB, links inner and outer membranes); EAT12366.1 (Hypothetical protein); EAT12460.1 (Potassium channel protein)
Large cysteine-rich periplasmic protein OmcB-like, DUF11 domain, and EF-Hand 1, calcium-binding site: EAT13812.1 (GluG); EAT12005.1 (Hypothetical protein); EAT12007.1 (COG4719 Uncharacterized protein conserved in bacteria); EAT12009.1 (COG1360 Flagellar motor protein); EAT12795.1 (Conjugative transfer protein); EAT11852.1 (Putative TonB-dependent receptor)
Mixed, incl. Protein carrier chaperone, and rRNA (guanine-N7)-methylation: rsmG (Glucose-inhibited division protein B); mnmG (Glucose-inhibited division protein A); mnmE (tRNA modification GTPase); YidD (Hypothetical protein); rnpA (Ribonuclease P); rpmH (COG0230 Ribosomal protein L34)
Mixed, incl. LPP20 lipoprotein, and Carbohydrate binding: EAT11777.1 (Hypothetical protein); EAT11253.1 (Hypothetical protein); EAT13481.1 (Hypothetical protein); EAT12797.1 (COG3018 Uncharacterized protein conserved in bacteria); EAT12798.1 (Hypothetical protein); EAT11856.1 (CheY-like receiver protein); EAT12308.1 (Hypothetical protein); EAT12314.1 (Hypothetical protein)
Mixed, incl. Prolyl oligopeptidase family, and Regulation of protein targeting: EAT11580.1 (Hypothetical protein); EAT11581.1 (Oxidoreductase, 2OG-Fe(II) oxygenase family protein); EAT11582.1 (Putative orphan protein); EAT11583.1 (Carboxylesterase family protein); EAT11584.1 (COG3216 Uncharacterized protein conserved in bacteria); EAT11585.1 (Hypothetical protein)
Mostly uncharacterized, incl. Met-10+ like-protein, and ChrR-like cupin domain: EAT10833.1 (3-oxoadipate enol-lactone hydrolase/4-carboxymuconolactone decarboxyla); EAT10834.1 (Hypothetical protein); EAT10835.1 (COG2067 Long-chain fatty acid transport protein); EAT10836.1 (Hypothetical protein); EAT10837.1 (COG3271 Predicted double-glycine peptidase); EAT13695.1 (NAD-dependent epimerase/dehydratase family protein); EAT11299.1 (Methylase involved in ubiquinone/menaquinone biosynthesis); EAT11300.1 (Hypothetical protein); EAT11301.1 (Predicted transcription negative regulator); EAT11841.1 (COG1357 Uncharacterized low-complexity proteins); EAT11847.1 (COG2804 Type II secretory pathway, ATPase PulE/Tfp pilus assembly path); EAT12345.1 (GTPase - translation elongation factors)
Mixed, incl. Outer membrane protein transport protein (OMPP1/FadL/TodX), and Type II secretion system protein GspE, N-terminal superfamily: EAT10835.1 (COG2067 Long-chain fatty acid transport protein); EAT10836.1 (Hypothetical protein); EAT10837.1 (COG3271 Predicted double-glycine peptidase); EAT11847.1 (COG2804 Type II secretory pathway, ATPase PulE/Tfp pilus assembly path); EAT12345.1 (GTPase - translation elongation factors)
Mixed, incl. CoA hydrolase activity, and Serine aminopeptidase, S33: EAT13152.1 (COG2832 Uncharacterized protein conserved in bacteria); EAT13221.1 (Sodium-dependent transporter, NSS family protein); EAT13222.1 (COG2050 Uncharacterized protein, possibly involved in aromatic compoun); EAT13223.1 (Thioesterase superfamily protein); EAT13225.1 (Hypothetical protein); EAT13226.1 (Hypothetical protein); EAT13227.1 (Hypothetical protein); EAT11399.1 (COG0824 Predicted thioesterase); EAT11400.1 (COG2267 Lysophospholipase); EAT11401.1 (COG3014 Uncharacterized protein conserved in bacteria); EAT11402.1 (Putative lipoprotein); EAT11403.1 (Hypothetical protein); EAT11668.1 (Lipoprotein, putative); EAT11669.1 (Hypothetical protein); EAT11670.1 (Hypothetical protein)
Mixed, incl. Periplasmic side of cell outer membrane, and LPP20 lipoprotein: EAT11399.1 (COG0824 Predicted thioesterase); EAT11400.1 (COG2267 Lysophospholipase); EAT11401.1 (COG3014 Uncharacterized protein conserved in bacteria); EAT11402.1 (Putative lipoprotein); EAT11403.1 (Hypothetical protein)
Mixed, incl. 1,4-dihydroxy-2-naphthoyl-CoA thioesterase activity, and Sodium:neurotransmitter symporter: EAT13221.1 (Sodium-dependent transporter, NSS family protein); EAT13222.1 (COG2050 Uncharacterized protein, possibly involved in aromatic compoun); EAT13223.1 (Thioesterase superfamily protein); EAT13225.1 (Hypothetical protein); EAT13226.1 (Hypothetical protein); EAT13227.1 (Hypothetical protein)
Mixed, incl. Lipid A biosynthesis, and Protein stabilization: tsf (Translation elongation factor Ts); pyrH (Uridylate kinase); frr (Ribosome recycling factor); uppS (Undecaprenyl diphosphate synthase); EAT12162.1 (Phosphatidate cytidylyltransferase); RseP (Hypothetical protein); EAT12166.1 (COG2825 Outer membrane protein); lpxD (UDP-3-O-[3-hydroxymyristoyl] glucosamine N-acyltransferase); lpxA (acyl-[acyl-carrier-protein]--UDP-N- acetylglucosam ine O-acyltransfera); lpxB (lipid-A-disaccharide synthase); rnhB (Ribonuclease HII)
Mostly uncharacterized, incl. Lysine biosynthesis, and Yip1 domain: EAT13155.1 (Hypothetical protein); EAT12135.1 (Hypothetical protein); EAT12142.1 (Hypothetical protein); EAT12143.1 (Hypothetical protein); EAT12144.1 (23S rRNA m1G745 methyltransferase); dapE (Succinyl-diaminopimelate desuccinylase); trmJ-2 (rRNA methyltransferase, TrmH family protein); EAT12147.1 (Hypothetical protein); FabR (COG1309 Transcriptional regulator); EAT12149.1 (Hypothetical protein); EAT12150.1 (Hypothetical protein); dapD (2,3,4,5-tetrahydropyridine-2-carboxylate N-succinyltransferase, putati); EAT12153.1 (COG1393 Arsenate reductase and related proteins, glutaredoxin family); EAT12154.1 (Hypothetical protein); EAT10711.1 (COG3255 Putative sterol carrier protein); EAT11797.1 (Hypothetical protein); EAT11798.1 (Response regulator); EAT11799.1 (COG1366 Anti-anti-sigma regulatory factor (antagonist of anti-sigma fa); EAT11801.1 (Hypothetical protein); SixA (COG2062 Phosphohistidine phosphatase SixA); EAT11803.1 (COG3735 Uncharacterized protein conserved in bacteria); EAT11804.1 (COG0596 Predicted hydrolases or acyltransferases (alpha/beta hydrolase); EAT11805.1 (Hydrolase, alpha/beta fold family protein); EAT11807.1 (Long-chain acyl-CoA thioester hydrolase family protein); EAT11814.1 (COG3782 Uncharacterized protein conserved in bacteria); EAT11816.1 (COG0639 Diadenosine tetraphosphatase and related serine/threonine prot); EAT11817.1 (Protein of glp regulon); EAT11818.1 (COG3139 Uncharacterized protein conserved in bacteria); EAT11819.1 (Hypothetical protein); EAT11266.1 (Hypothetical protein); EAT13489.1 (Hypothetical protein); EAT13526.1 (Hypothetical protein); EAT13737.1 (COG2244 Membrane protein involved in the export of O-antigen and teich); rmf (Ribosome modulation factor); EAT11307.1 (Hypothetical protein); EAT11308.1 (Hypothetical protein); EAT13061.1 (Hypothetical protein); EAT12375.1 (Hypothetical protein); EAT12394.1 (COG3151 Uncharacterized protein conserved in bacteria); EAT12420.1 (Hypothetical protein); EAT12489.1 (Hypothetical protein)
Mostly uncharacterized, incl. Yip1 domain, and Regulation of signaling: EAT13155.1 (Hypothetical protein); EAT12135.1 (Hypothetical protein); EAT10711.1 (COG3255 Putative sterol carrier protein); EAT11797.1 (Hypothetical protein); EAT11798.1 (Response regulator); EAT11799.1 (COG1366 Anti-anti-sigma regulatory factor (antagonist of anti-sigma fa); EAT11801.1 (Hypothetical protein); SixA (COG2062 Phosphohistidine phosphatase SixA); EAT11803.1 (COG3735 Uncharacterized protein conserved in bacteria); EAT11804.1 (COG0596 Predicted hydrolases or acyltransferases (alpha/beta hydrolase); EAT11805.1 (Hydrolase, alpha/beta fold family protein); EAT11807.1 (Long-chain acyl-CoA thioester hydrolase family protein); EAT11814.1 (COG3782 Uncharacterized protein conserved in bacteria); EAT11816.1 (COG0639 Diadenosine tetraphosphatase and related serine/threonine prot); EAT11817.1 (Protein of glp regulon); EAT11818.1 (COG3139 Uncharacterized protein conserved in bacteria); EAT11819.1 (Hypothetical protein); EAT11266.1 (Hypothetical protein); EAT13489.1 (Hypothetical protein); EAT13526.1 (Hypothetical protein); EAT13737.1 (COG2244 Membrane protein involved in the export of O-antigen and teich); rmf (Ribosome modulation factor); EAT11307.1 (Hypothetical protein); EAT11308.1 (Hypothetical protein); EAT13061.1 (Hypothetical protein); EAT12375.1 (Hypothetical protein); EAT12394.1 (COG3151 Uncharacterized protein conserved in bacteria); EAT12420.1 (Hypothetical protein); EAT12489.1 (Hypothetical protein)
Mostly uncharacterized, incl. Yip1 domain, and YgfB-like: EAT13155.1 (Hypothetical protein); EAT12135.1 (Hypothetical protein); EAT10711.1 (COG3255 Putative sterol carrier protein); EAT11814.1 (COG3782 Uncharacterized protein conserved in bacteria); EAT11816.1 (COG0639 Diadenosine tetraphosphatase and related serine/threonine prot); EAT11817.1 (Protein of glp regulon); EAT11818.1 (COG3139 Uncharacterized protein conserved in bacteria); EAT11819.1 (Hypothetical protein); EAT11266.1 (Hypothetical protein); EAT13489.1 (Hypothetical protein); EAT13526.1 (Hypothetical protein); EAT13737.1 (COG2244 Membrane protein involved in the export of O-antigen and teich); rmf (Ribosome modulation factor); EAT11307.1 (Hypothetical protein); EAT11308.1 (Hypothetical protein); EAT13061.1 (Hypothetical protein); EAT12375.1 (Hypothetical protein); EAT12394.1 (COG3151 Uncharacterized protein conserved in bacteria); EAT12420.1 (Hypothetical protein); EAT12489.1 (Hypothetical protein)
Mixed, incl. YgfB-like, and Rhomboid family: EAT13155.1 (Hypothetical protein); EAT10711.1 (COG3255 Putative sterol carrier protein); EAT11814.1 (COG3782 Uncharacterized protein conserved in bacteria); EAT11816.1 (COG0639 Diadenosine tetraphosphatase and related serine/threonine prot); EAT11817.1 (Protein of glp regulon); EAT11818.1 (COG3139 Uncharacterized protein conserved in bacteria); EAT11819.1 (Hypothetical protein); EAT11266.1 (Hypothetical protein); rmf (Ribosome modulation factor); EAT12489.1 (Hypothetical protein)
Mixed, incl. Rhomboid family, and Calcineurin-like phosphoesterase: EAT11814.1 (COG3782 Uncharacterized protein conserved in bacteria); EAT11816.1 (COG0639 Diadenosine tetraphosphatase and related serine/threonine prot); EAT11817.1 (Protein of glp regulon); EAT11818.1 (COG3139 Uncharacterized protein conserved in bacteria); EAT11819.1 (Hypothetical protein)
Mixed, incl. De novo CTP biosynthetic process, and Peptidase M50: tsf (Translation elongation factor Ts); pyrH (Uridylate kinase); frr (Ribosome recycling factor); uppS (Undecaprenyl diphosphate synthase); EAT12162.1 (Phosphatidate cytidylyltransferase); RseP (Hypothetical protein)
Mixed, incl. YgfB-like, and Ribosome modulation factor: EAT13155.1 (Hypothetical protein); EAT10711.1 (COG3255 Putative sterol carrier protein); EAT11266.1 (Hypothetical protein); rmf (Ribosome modulation factor); EAT12489.1 (Hypothetical protein)
Mixed, incl. SPOR domain, and Phosphoenolpyruvate-protein phosphotransferase activity: EAT12135.1 (Hypothetical protein); EAT13489.1 (Hypothetical protein); EAT13526.1 (Hypothetical protein); EAT13061.1 (Hypothetical protein); EAT12420.1 (Hypothetical protein)
